A KEGG organism pathway
Organism: Rufibacter sp. DG15C (Prokaryotes > Bacteria > Bacteroidota > Rufibacter)
The steps and any description are KEGG's general ones. This genome's genes are matched to them by orthology.

[Reaction sequence 1]
1. Acetyl-[acyl-carrier protein] + Malonyl-[acyl-carrier protein] => Acetoacetyl-[acp]. Acetyl-[acyl-carrier protein] + Malonyl-[acyl-carrier protein] <=> Acetoacetyl-[acp] + CO2 + Acyl-carrier protein (R04355, EC 2.3.1.179). Catalysed by 3-oxoacyl-[acyl-carrier-protein] synthase II: TH61_11270.
2. Acetoacetyl-[acp] <=> (3R)-3-Hydroxybutanoyl-[acyl-carrier protein]. (3R)-3-Hydroxybutanoyl-[acyl-carrier protein] + NADP+ <=> Acetoacetyl-[acp] + NADPH + H+ (R04533, EC 1.1.1.100). Catalysed by 3-oxoacyl-[acyl-carrier protein] reductase: TH61_07820, TH61_11885.
3. (3R)-3-Hydroxybutanoyl-[acyl-carrier protein] <=> But-2-enoyl-[acyl-carrier protein]. (3R)-3-Hydroxybutanoyl-[acyl-carrier protein] <=> But-2-enoyl-[acyl-carrier protein] + H2O (R04428, EC 4.2.1.59). Catalysed by UDP-3-O-[3-hydroxymyristoyl] N-acetylglucosamine deacetylase / 3-hydroxyacyl-[acyl-carrier-protein] dehydratase: TH61_10490.
4. But-2-enoyl-[acyl-carrier protein] <=> Butyryl-[acp]. Butyryl-[acp] + NAD+ <=> But-2-enoyl-[acyl-carrier protein] + NADH + H+ (R04429, EC 1.3.1.9). Catalysed by enoyl-[acyl-carrier protein] reductase I: TH61_01800; enoyl-[acyl-carrier protein] reductase II: TH61_06180. Alternatively: Butyryl-[acp] + NADP+ <=> But-2-enoyl-[acyl-carrier protein] + NADPH + H+ (R04430, EC 1.3.1.10). Catalysed by enoyl-[acyl-carrier protein] reductase I: TH61_01800.
5. Butyryl-[acp] + Malonyl-[acyl-carrier protein] => 3-Oxohexanoyl-[acp]. Butyryl-[acp] + Malonyl-[acyl-carrier protein] <=> 3-Oxohexanoyl-[acp] + CO2 + Acyl-carrier protein (R04952, EC 2.3.1.179). Catalysed by 3-oxoacyl-[acyl-carrier-protein] synthase II: TH61_11270.
6. 3-Oxohexanoyl-[acp] <=> (3R)-3-Hydroxyhexanoyl-[acyl-carrier protein]. (3R)-3-Hydroxyhexanoyl-[acyl-carrier protein] + NADP+ <=> 3-Oxohexanoyl-[acp] + NADPH + H+ (R04953, EC 1.1.1.100). Catalysed by 3-oxoacyl-[acyl-carrier protein] reductase: TH61_07820, TH61_11885.
7. (3R)-3-Hydroxyhexanoyl-[acyl-carrier protein] <=> trans-Hex-2-enoyl-[acp]. (3R)-3-Hydroxyhexanoyl-[acyl-carrier protein] <=> trans-Hex-2-enoyl-[acp] + H2O (R04954, EC 4.2.1.59). Catalysed by UDP-3-O-[3-hydroxymyristoyl] N-acetylglucosamine deacetylase / 3-hydroxyacyl-[acyl-carrier-protein] dehydratase: TH61_10490.
8. trans-Hex-2-enoyl-[acp] <=> Hexanoyl-[acp]. Hexanoyl-[acp] + NAD+ <=> trans-Hex-2-enoyl-[acp] + NADH + H+ (R04955, EC 1.3.1.9). Catalysed by enoyl-[acyl-carrier protein] reductase I: TH61_01800; enoyl-[acyl-carrier protein] reductase II: TH61_06180. Alternatively: Hexanoyl-[acp] + NADP+ <=> trans-Hex-2-enoyl-[acp] + NADPH + H+ (R04956, EC 1.3.1.10). Catalysed by enoyl-[acyl-carrier protein] reductase I: TH61_01800.
9. Hexanoyl-[acp] + Malonyl-[acyl-carrier protein] => 3-Oxooctanoyl-[acp]. Hexanoyl-[acp] + Malonyl-[acyl-carrier protein] <=> 3-Oxooctanoyl-[acp] + CO2 + Acyl-carrier protein (R04957, EC 2.3.1.179). Catalysed by 3-oxoacyl-[acyl-carrier-protein] synthase II: TH61_11270.
10. 3-Oxooctanoyl-[acp] <=> (3R)-3-Hydroxyoctanoyl-[acyl-carrier protein]. (3R)-3-Hydroxyoctanoyl-[acyl-carrier protein] + NADP+ <=> 3-Oxooctanoyl-[acp] + NADPH + H+ (R04536, EC 1.1.1.100). Catalysed by 3-oxoacyl-[acyl-carrier protein] reductase: TH61_07820, TH61_11885.
11. (3R)-3-Hydroxyoctanoyl-[acyl-carrier protein] <=> trans-Oct-2-enoyl-[acp]. (3R)-3-Hydroxyoctanoyl-[acyl-carrier protein] <=> trans-Oct-2-enoyl-[acp] + H2O (R04537, EC 4.2.1.59). Catalysed by UDP-3-O-[3-hydroxymyristoyl] N-acetylglucosamine deacetylase / 3-hydroxyacyl-[acyl-carrier-protein] dehydratase: TH61_10490.
12. trans-Oct-2-enoyl-[acp] <=> Octanoyl-[acp]. Octanoyl-[acp] + NAD+ <=> trans-Oct-2-enoyl-[acp] + NADH + H+ (R04958, EC 1.3.1.9). Catalysed by enoyl-[acyl-carrier protein] reductase I: TH61_01800; enoyl-[acyl-carrier protein] reductase II: TH61_06180. Alternatively: Octanoyl-[acp] + NADP+ <=> trans-Oct-2-enoyl-[acp] + NADPH + H+ (R04959, EC 1.3.1.10). Catalysed by enoyl-[acyl-carrier protein] reductase I: TH61_01800.
13. Octanoyl-[acp] + Malonyl-[acyl-carrier protein] => 3-Oxodecanoyl-[acp]. Octanoyl-[acp] + Malonyl-[acyl-carrier protein] <=> 3-Oxodecanoyl-[acp] + CO2 + Acyl-carrier protein (R04960, EC 2.3.1.179). Catalysed by 3-oxoacyl-[acyl-carrier-protein] synthase II: TH61_11270.
14. 3-Oxodecanoyl-[acp] <=> (3R)-3-Hydroxydecanoyl-[acyl-carrier protein]. (3R)-3-Hydroxydecanoyl-[acyl-carrier protein] + NADP+ <=> 3-Oxodecanoyl-[acp] + NADPH (R04534, EC 1.1.1.100). Catalysed by 3-oxoacyl-[acyl-carrier protein] reductase: TH61_07820, TH61_11885.
15. (3R)-3-Hydroxydecanoyl-[acyl-carrier protein] <=> trans-Dec-2-enoyl-[acp]. (3R)-3-Hydroxydecanoyl-[acyl-carrier protein] <=> trans-Dec-2-enoyl-[acp] + H2O (R04535, EC 4.2.1.59). Catalysed by UDP-3-O-[3-hydroxymyristoyl] N-acetylglucosamine deacetylase / 3-hydroxyacyl-[acyl-carrier-protein] dehydratase: TH61_10490.
16. trans-Dec-2-enoyl-[acp] <=> Decanoyl-[acp]. Decanoyl-[acp] + NAD+ <=> trans-Dec-2-enoyl-[acp] + NADH + H+ (R04961, EC 1.3.1.9). Catalysed by enoyl-[acyl-carrier protein] reductase I: TH61_01800; enoyl-[acyl-carrier protein] reductase II: TH61_06180. Alternatively: Decanoyl-[acp] + NADP+ <=> trans-Dec-2-enoyl-[acp] + NADPH + H+ (R04962, EC 1.3.1.10). Catalysed by enoyl-[acyl-carrier protein] reductase I: TH61_01800.
17. Decanoyl-[acp] + Malonyl-[acyl-carrier protein] => 3-Oxododecanoyl-[acp]. Decanoyl-[acp] + Malonyl-[acyl-carrier protein] <=> 3-Oxododecanoyl-[acp] + CO2 + Acyl-carrier protein (R04963, EC 2.3.1.179). Catalysed by 3-oxoacyl-[acyl-carrier-protein] synthase II: TH61_11270.
18. 3-Oxododecanoyl-[acp] <=> (3R)-3-Hydroxydodecanoyl-[acyl-carrier protein]. (3R)-3-Hydroxydodecanoyl-[acyl-carrier protein] + NADP+ <=> 3-Oxododecanoyl-[acp] + NADPH + H+ (R04964, EC 1.1.1.100). Catalysed by 3-oxoacyl-[acyl-carrier protein] reductase: TH61_07820, TH61_11885.
19. (3R)-3-Hydroxydodecanoyl-[acyl-carrier protein] <=> trans-Dodec-2-enoyl-[acp]. (3R)-3-Hydroxydodecanoyl-[acyl-carrier protein] <=> trans-Dodec-2-enoyl-[acp] + H2O (R04965, EC 4.2.1.59). Catalysed by UDP-3-O-[3-hydroxymyristoyl] N-acetylglucosamine deacetylase / 3-hydroxyacyl-[acyl-carrier-protein] dehydratase: TH61_10490.
20. trans-Dodec-2-enoyl-[acp] <=> Dodecanoyl-[acyl-carrier protein]. Dodecanoyl-[acyl-carrier protein] + NAD+ <=> trans-Dodec-2-enoyl-[acp] + NADH + H+ (R04724, EC 1.3.1.9). Catalysed by enoyl-[acyl-carrier protein] reductase I: TH61_01800; enoyl-[acyl-carrier protein] reductase II: TH61_06180. Alternatively: Dodecanoyl-[acyl-carrier protein] + NADP+ <=> trans-Dodec-2-enoyl-[acp] + NADPH + H+ (R04725, EC 1.3.1.10). Catalysed by enoyl-[acyl-carrier protein] reductase I: TH61_01800.
21. Dodecanoyl-[acyl-carrier protein] + Malonyl-[acyl-carrier protein] => 3-Oxotetradecanoyl-[acp]. Dodecanoyl-[acyl-carrier protein] + Malonyl-[acyl-carrier protein] <=> 3-Oxotetradecanoyl-[acp] + CO2 + Acyl-carrier protein (R04726, EC 2.3.1.179). Catalysed by 3-oxoacyl-[acyl-carrier-protein] synthase II: TH61_11270.
22. 3-Oxotetradecanoyl-[acp] <=> (3R)-3-Hydroxytetradecanoyl-[acyl-carrier protein]. (3R)-3-Hydroxytetradecanoyl-[acyl-carrier protein] + NADP+ <=> 3-Oxotetradecanoyl-[acp] + NADPH + H+ (R04566, EC 1.1.1.100). Catalysed by 3-oxoacyl-[acyl-carrier protein] reductase: TH61_07820, TH61_11885.
23. (3R)-3-Hydroxytetradecanoyl-[acyl-carrier protein] <=> trans-Tetradec-2-enoyl-[acp]. (3R)-3-Hydroxytetradecanoyl-[acyl-carrier protein] <=> trans-Tetradec-2-enoyl-[acp] + H2O (R04568, EC 4.2.1.59). Catalysed by UDP-3-O-[3-hydroxymyristoyl] N-acetylglucosamine deacetylase / 3-hydroxyacyl-[acyl-carrier-protein] dehydratase: TH61_10490.
24. trans-Tetradec-2-enoyl-[acp] <=> Tetradecanoyl-[acp]. Tetradecanoyl-[acp] + NAD+ <=> trans-Tetradec-2-enoyl-[acp] + NADH + H+ (R04966, EC 1.3.1.9). Catalysed by enoyl-[acyl-carrier protein] reductase I: TH61_01800; enoyl-[acyl-carrier protein] reductase II: TH61_06180. Alternatively: Tetradecanoyl-[acp] + NADP+ <=> trans-Tetradec-2-enoyl-[acp] + NADPH + H+ (R04967, EC 1.3.1.10). Catalysed by enoyl-[acyl-carrier protein] reductase I: TH61_01800.
25. Tetradecanoyl-[acp] + Malonyl-[acyl-carrier protein] => 3-Oxohexadecanoyl-[acp]. Tetradecanoyl-[acp] + Malonyl-[acyl-carrier protein] <=> 3-Oxohexadecanoyl-[acp] + CO2 + Acyl-carrier protein (R04968, EC 2.3.1.179). Catalysed by 3-oxoacyl-[acyl-carrier-protein] synthase II: TH61_11270.
26. 3-Oxohexadecanoyl-[acp] <=> (3R)-3-Hydroxypalmitoyl-[acyl-carrier protein]. (3R)-3-Hydroxypalmitoyl-[acyl-carrier protein] + NADP+ <=> 3-Oxohexadecanoyl-[acp] + NADPH + H+ (R04543, EC 1.1.1.100). Catalysed by 3-oxoacyl-[acyl-carrier protein] reductase: TH61_07820, TH61_11885.
27. (3R)-3-Hydroxypalmitoyl-[acyl-carrier protein] <=> trans-Hexadec-2-enoyl-[acp]. (3R)-3-Hydroxypalmitoyl-[acyl-carrier protein] <=> trans-Hexadec-2-enoyl-[acp] + H2O (R04544, EC 4.2.1.59). Catalysed by UDP-3-O-[3-hydroxymyristoyl] N-acetylglucosamine deacetylase / 3-hydroxyacyl-[acyl-carrier-protein] dehydratase: TH61_10490.
28. trans-Hexadec-2-enoyl-[acp] <=> Hexadecanoyl-[acp]. Hexadecanoyl-[acp] + NAD+ <=> trans-Hexadec-2-enoyl-[acp] + NADH + H+ (R04969, EC 1.3.1.9). Catalysed by enoyl-[acyl-carrier protein] reductase I: TH61_01800; enoyl-[acyl-carrier protein] reductase II: TH61_06180. Alternatively: Hexadecanoyl-[acp] + NADP+ <=> trans-Hexadec-2-enoyl-[acp] + NADPH + H+ (R04970, EC 1.3.1.10). Catalysed by enoyl-[acyl-carrier protein] reductase I: TH61_01800.

[Reaction sequence 2 (genes listed for only part of it)]
1. Acetyl-CoA <=> Malonyl-CoA. ATP + Acetyl-CoA + HCO3- <=> ADP + Orthophosphate + Malonyl-CoA (R00742, EC 6.4.1.2). Catalysed by acetyl-CoA carboxylase, biotin carboxylase subunit: TH61_13285; acetyl-CoA carboxylase carboxyl transferase subunit alpha: TH61_15435; acetyl-CoA carboxylase biotin carboxyl carrier protein: TH61_13290.
2. Malonyl-CoA => Malonyl-[acyl-carrier protein]. Malonyl-CoA + Acyl-carrier protein <=> CoA + Malonyl-[acyl-carrier protein] (R01626, EC 2.3.1.39). Catalysed by [acyl-carrier-protein] S-malonyltransferase: TH61_17710.
3. From the substrate of step 1: Acetyl-CoA => Acetyl-[acyl-carrier protein]. Reaction R01624. No gene is listed for this step.
4. Acetyl-[acyl-carrier protein] + Malonyl-[acyl-carrier protein] => Acetoacetyl-[acp]. Reaction R04355 (TH61_11270), as in step 1 of reaction sequence 1.
  Alternative to steps 3-4: Acetyl-CoA + Malonyl-[acyl-carrier protein] => Acetoacetyl-[acp]. Acetyl-CoA + Malonyl-[acyl-carrier protein] <=> Acetoacetyl-[acp] + CoA + CO2 (R10707, EC 2.3.1.180). Catalysed by 3-oxoacyl-[acyl-carrier-protein] synthase III: TH61_13300, TH61_14470, TH61_16030.

[Further reactions]
  Hexadecanoic acid => Palmitoyl-CoA. ATP + Hexadecanoic acid + CoA <=> AMP + Palmitoyl-CoA + Diphosphate (R01280, EC 6.2.1.3). Catalysed by long-chain-fatty-acid---CoA ligase: TH61_04425.
  Acyl-[acyl-carrier protein] + Malonyl-[acyl-carrier protein] => 3-Oxoacyl-[acyl-carrier protein]. Acyl-[acyl-carrier protein] + Malonyl-[acyl-carrier protein] <=> 3-Oxoacyl-[acyl-carrier protein] + CO2 + Acyl-carrier protein (R02768, EC 2.3.1.179). Catalysed by 3-oxoacyl-[acyl-carrier-protein] synthase II: TH61_11270.
  3-Oxoacyl-[acyl-carrier protein] <=> (3R)-3-Hydroxyacyl-[acyl-carrier protein]. (3R)-3-Hydroxyacyl-[acyl-carrier protein] + NADP+ <=> 3-Oxoacyl-[acyl-carrier protein] + NADPH + H+ (R02767, EC 1.1.1.100). Catalysed by 3-oxoacyl-[acyl-carrier protein] reductase: TH61_07820, TH61_11885.
  (3R)-3-Hydroxyacyl-[acyl-carrier protein] <=> trans-2,3-Dehydroacyl-[acyl-carrier protein]. (3R)-3-Hydroxyacyl-[acyl-carrier protein] <=> trans-2,3-Dehydroacyl-[acyl-carrier protein] + H2O (R10208, EC 4.2.1.59). Catalysed by UDP-3-O-[3-hydroxymyristoyl] N-acetylglucosamine deacetylase / 3-hydroxyacyl-[acyl-carrier-protein] dehydratase: TH61_10490.
  trans-2,3-Dehydroacyl-[acyl-carrier protein] <=> Acyl-[acyl-carrier protein]. Acyl-[acyl-carrier protein] + NAD+ <=> trans-2,3-Dehydroacyl-[acyl-carrier protein] + NADH + H+ (R01403, EC 1.3.1.9). Catalysed by enoyl-[acyl-carrier protein] reductase I: TH61_01800; enoyl-[acyl-carrier protein] reductase II: TH61_06180.
  trans-2,3-Dehydroacyl-[acyl-carrier protein] <=> Acyl-[acyl-carrier protein]. Acyl-[acyl-carrier protein] + NADP+ <=> trans-2,3-Dehydroacyl-[acyl-carrier protein] + NADPH + H+ (R01404, EC 1.3.1.10). Catalysed by enoyl-[acyl-carrier protein] reductase I: TH61_01800.
  Hexadecanoyl-[acp] + Malonyl-[acyl-carrier protein] => 3-Oxostearoyl-[acp]. Hexadecanoyl-[acp] + Malonyl-[acyl-carrier protein] <=> 3-Oxostearoyl-[acp] + Acyl-carrier protein + CO2 (R07762, EC 2.3.1.179). Catalysed by 3-oxoacyl-[acyl-carrier-protein] synthase II: TH61_11270.
  3-Oxostearoyl-[acp] <=> (3R)-3-Hydroxyoctadecanoyl-[acyl-carrier protein]. 3-Oxostearoyl-[acp] + NADPH + H+ <=> (3R)-3-Hydroxyoctadecanoyl-[acyl-carrier protein] + NADP+ (R07763, EC 1.1.1.100). Catalysed by 3-oxoacyl-[acyl-carrier protein] reductase: TH61_07820, TH61_11885.
  (2E)-Octadecenoyl-[acp] <=> Octadecanoyl-[acyl-carrier protein]. (2E)-Octadecenoyl-[acp] + NADH + H+ <=> Octadecanoyl-[acyl-carrier protein] + NAD+ (R07765, EC 1.3.1.9). Catalysed by enoyl-[acyl-carrier protein] reductase I: TH61_01800; enoyl-[acyl-carrier protein] reductase II: TH61_06180.
  Octadecanoyl-[acyl-carrier protein] => Oleoyl-[acyl-carrier protein]. Octadecanoyl-[acyl-carrier protein] + 2 Reduced ferredoxin + Oxygen + 2 H+ <=> Oleoyl-[acyl-carrier protein] + 2 Oxidized ferredoxin + 2 H2O (R03370, EC 1.14.19.2). Catalysed by acyl-[acyl-carrier protein] desaturase: TH61_02295.
  Hexadecanoyl-[acp] => Hexadecenoyl-[acyl-carrier protein]. Hexadecanoyl-[acp] + 2 Reduced ferredoxin + Oxygen + 2 H+ <=> Hexadecenoyl-[acyl-carrier protein] + 2 Oxidized ferredoxin + 2 H2O (R08161, EC 1.14.19.2). Catalysed by acyl-[acyl-carrier protein] desaturase: TH61_02295.
  Long-chain fatty acid => Long-chain acyl-CoA. ATP + Long-chain fatty acid + CoA <=> AMP + Diphosphate + Long-chain acyl-CoA (R00390, EC 6.2.1.3). Catalysed by long-chain-fatty-acid---CoA ligase: TH61_04425.

[Other genes on the map]
  TH61_08625: acyl carrier protein [K02078]
  TH61_11265: acyl carrier protein [K02078]
  TH61_12370: hypothetical protein [K02078]

This pathway is Fatty acid biosynthesis - Rufibacter sp. DG15C.
KEGG pathway rud00061
Class: Metabolism > Lipid metabolism

[Modules complete in this genome]
  beta-Oxidation, acyl-CoA synthesis (M00086)
  Fatty acid biosynthesis, elongation (M00083)
